Organism: Asparagus officinalis
Source: MapMan bin assignment (PLAZA 5.0)

Genes assigned to this bin (3):
- evm.TU.AsparagusV1_04.648.V1.1
- evm.TU.AsparagusV1_04.649.V1.1
- evm.TU.AsparagusV1_10.1717.V1.1

MapMan bin: Secondary metabolism > terpenoids > mevalonate pathway > mevalonate diphosphate decarboxylase
Identifier: 9.1.1.6
Parent bin: Secondary metabolism > terpenoids > mevalonate pathway
